FMN biosynthesis in Ligilactobacillus equi DPC 6820

Class: Cofactor biosynthesis. Proteins placed by automatic annotation (unreviewed entries).

Sub-pathway: FMN from riboflavin (ATP route)
Step 1 of 1: riboflavin kinase (EC 2.7.1.26); FAD synthase (EC 2.7.7.2). Genes: LEQ_1039 (V7HVS7)
  riboflavin + ATP = FMN + ADP + H(+) [RHEA:14357]
  FMN + ATP + H(+) = FAD + diphosphate [RHEA:17237]
